Organism: Sequoiadendron giganteum
Source: MapMan bin assignment (PLAZA 5.0)

Circadian clock system (25):
SEGI_00284, SEGI_00782, SEGI_01164, SEGI_02074, SEGI_02436, SEGI_03174, SEGI_03595, SEGI_05077, SEGI_08655, SEGI_09231, SEGI_10072, SEGI_11051, SEGI_13704, SEGI_13829, SEGI_17460, SEGI_18839, SEGI_20948, SEGI_21968, SEGI_22420, SEGI_26935, SEGI_29795, SEGI_33118, SEGI_36794, SEGI_37411, SEGI_41395

TOR (Target Of Rapamycin) signalling (10):
SEGI_05324 SEGI_07133 SEGI_11197 SEGI_12344 SEGI_13063 SEGI_17280 SEGI_22873 SEGI_24558 SEGI_27011 SEGI_32787

UPR (Unfolded Protein Response) signalling (14):
SEGI_12152, SEGI_28317, SEGI_28900, SEGI_11534, SEGI_12731, SEGI_32876, SEGI_12273, SEGI_30491, SEGI_41546, SEGI_28433, SEGI_32903, SEGI_21896, SEGI_24397, SEGI_25646

RAM of Ace2 and Morphogenesis) signalling (8):
SEGI_38124, SEGI_36166, SEGI_32732, SEGI_22885, SEGI_13402, SEGI_34787, SEGI_22880, SEGI_29767

PpGpp (hyperphosphorylated guanylate) signalling (6):
SEGI_04141, SEGI_09295, SEGI_13802, SEGI_20816, SEGI_27867, SEGI_30947

Programmed Cell Death (PCD) system (27):
SEGI_02619, SEGI_31534, SEGI_07290, SEGI_34923, SEGI_31485, SEGI_22249, SEGI_00410, SEGI_38757, SEGI_20870, SEGI_06108, SEGI_09258, SEGI_05708, SEGI_40424, SEGI_00635, SEGI_04398, SEGI_02208, SEGI_13276, SEGI_41429, SEGI_15007, SEGI_37121, SEGI_20398, SEGI_06663, SEGI_21466, SEGI_36341, SEGI_12722,
SEGI_12634, SEGI_13569

SnRK1-kinase regulatory system (21):
SEGI_36554 SEGI_20887 SEGI_04961 SEGI_03957 SEGI_22285 SEGI_17972 SEGI_01520 SEGI_07237 SEGI_05584 SEGI_38778 SEGI_38493 SEGI_24115 SEGI_01883 SEGI_09031 SEGI_17247 SEGI_39927 SEGI_14383 SEGI_06706 SEGI_03980 SEGI_21925 SEGI_16785

Rop-GTPase regulatory system (34):
SEGI_00111 SEGI_03218 SEGI_04343 SEGI_05270 SEGI_06060 SEGI_07572 SEGI_10155 SEGI_10658 SEGI_15317 SEGI_16253 SEGI_16990 SEGI_17245 SEGI_17836 SEGI_20980 SEGI_21102 SEGI_21317 SEGI_21546 SEGI_22121 SEGI_22272 SEGI_22811 SEGI_23465 SEGI_25987 SEGI_26078 SEGI_28206 SEGI_28858
SEGI_29013 SEGI_29668 SEGI_31480 SEGI_31526 SEGI_32424 SEGI_32603 SEGI_34400 SEGI_35192 SEGI_38376

Phosphatidylinositol and inositol phosphate system (68):
SEGI_00151 SEGI_00893 SEGI_01553 SEGI_01768 SEGI_03180 SEGI_03812 SEGI_05493 SEGI_05747 SEGI_07627 SEGI_07861 SEGI_08196 SEGI_08394 SEGI_09342 SEGI_09588 SEGI_09597 SEGI_10477 SEGI_11535 SEGI_11888 SEGI_12030 SEGI_12915 SEGI_13519 SEGI_14678 SEGI_14772 SEGI_15004 SEGI_15783
SEGI_16113 SEGI_16156 SEGI_16379 SEGI_16668 SEGI_16906 SEGI_17184 SEGI_18330 SEGI_18695 SEGI_19241 SEGI_20121 SEGI_20330 SEGI_20466 SEGI_21185 SEGI_21240 SEGI_21338 SEGI_22699 SEGI_23867 SEGI_24918 SEGI_25311 SEGI_25424 SEGI_25657 SEGI_26296 SEGI_26343 SEGI_26776 SEGI_27611
SEGI_27661 SEGI_28187 SEGI_28264 SEGI_30086 SEGI_30428 SEGI_32265 SEGI_33422 SEGI_33477 SEGI_34796 SEGI_35788 SEGI_36200 SEGI_38875 SEGI_39065 SEGI_39511 SEGI_39720 SEGI_40539 SEGI_40908 SEGI_41522

Pyrophosphate homeostasis (6):
SEGI_28557 SEGI_28015 SEGI_19068 SEGI_39394 SEGI_35120 SEGI_23791

Calcium-dependent signalling (74):
SEGI_21972, SEGI_09571, SEGI_22143, SEGI_12280, SEGI_41584, SEGI_22313, SEGI_09350, SEGI_34585, SEGI_29607, SEGI_19769, SEGI_19460, SEGI_02009, SEGI_19977, SEGI_18095, SEGI_16256, SEGI_24759, SEGI_07079, SEGI_19352, SEGI_02607, SEGI_31180, SEGI_04790, SEGI_27774, SEGI_03380, SEGI_06295, SEGI_07280,
SEGI_06433, SEGI_14051, SEGI_38830, SEGI_31388, SEGI_40796, SEGI_00620, SEGI_00561, SEGI_29834, SEGI_11028, SEGI_25120, SEGI_32964, SEGI_37973, SEGI_17246, SEGI_19800, SEGI_26887, SEGI_04894, SEGI_14329, SEGI_31190, SEGI_17134, SEGI_22464, SEGI_39478, SEGI_07185, SEGI_24200, SEGI_33599, SEGI_08139,
SEGI_14592, SEGI_10403, SEGI_35163, SEGI_18644, SEGI_02451, SEGI_06609, SEGI_36996, SEGI_18795, SEGI_32276, SEGI_15944, SEGI_00033, SEGI_37432, SEGI_00921, SEGI_31669, SEGI_10240, SEGI_28989, SEGI_21845, SEGI_21768, SEGI_02809, SEGI_37317, SEGI_16939, SEGI_19054, SEGI_40060, SEGI_06358

PEB protein-dependent signalling (21):
SEGI_01677, SEGI_01817, SEGI_02582, SEGI_06337, SEGI_10607, SEGI_12963, SEGI_14992, SEGI_16954, SEGI_24711, SEGI_25138, SEGI_26127, SEGI_28616, SEGI_28881, SEGI_29449, SEGI_33582, SEGI_33933, SEGI_36356, SEGI_38111, SEGI_38922, SEGI_39259, SEGI_41186

G-protein-dependent signalling (10):
SEGI_04284, SEGI_05094, SEGI_16021, SEGI_18768, SEGI_23264, SEGI_24601, SEGI_33452, SEGI_34878, SEGI_34897, SEGI_39295

MapMan bin: Multi-process regulation
Identifier: 27
Child terms with annotated genes: Multi-process regulation > circadian clock system (25); Multi-process regulation > TOR (Target Of Rapamycin) signalling (10); Multi-process regulation > UPR (Unfolded Protein Response) signalling (14); Multi-process regulation > RAM (Regulation of Ace2 and Morphogenesis) signalling (8); Multi-process regulation > ppGpp (hyperphosphorylated guanylate) signalling (6); Multi-process regulation > Programmed Cell Death (PCD) system (27); Multi-process regulation > SnRK1-kinase regulatory system (21); Multi-process regulation > Rop-GTPase regulatory system (34); Multi-process regulation > phosphatidylinositol and inositol phosphate system (68); Multi-process regulation > pyrophosphate homeostasis (6); Multi-process regulation > calcium-dependent signalling (74); Multi-process regulation > PEB protein-dependent signalling (21); Multi-process regulation > G-protein-dependent signalling (10)
